EMBL GEMs Zunongwangia profunda SM A87 SMA 87: Nucleotide Metabolism
Organism: Zunongwangia profunda SM A87 SMA 87
4 reactions and 4 genes.
The model file names no subsystems; reactions are grouped by the subsystem or pathway that their identifiers have in BiGG, VMH, KEGG or MetaCyc, so a group may be only a fragment of its pathway.

reaction | equation | compartment | EC | gene rule | PMID
ADK2: Adenylate kinase (Inorganic triphosphate) | AMP + Inorganic triphosphate ⇌ ADP + Diphosphate | cytosol | 2.7.4.3 | WP_013073291.1 | -
CMPDAi: CMP deaminase | CMP + H+ + H2O → Ammonium + UMP | cytosol | 3.5.4.12 | WP_013069933.1 | -
CTPS1: CTP synthase  NH3 | ATP + Ammonium + UTP → ADP + CTP + 2 H+ + Phosphate | cytosol | 6.3.4.2 | WP_013072325.1 | -
MCSNAH: 5-Methylcytosine aminohydrolase | H+ + H2O + 5-Methylcytosine ⇌ Ammonium + Thymine | cytosol | 3.5.4.1 | WP_013069923.1 | -